Organism: Albimonas pacifica. Proteins placed by automatic annotation (unreviewed entries).

Member. Genes: SAMN05216258_102494 (A0A1I3DC10)
  apo-[aryl-carrier protein] + CoA = holo-[aryl-carrier protein] + adenosine 3',5'-bisphosphate + H(+) [RHEA:48404]
  apo-[peptidyl-carrier protein] + CoA = holo-[peptidyl-carrier protein] + adenosine 3',5'-bisphosphate + H(+) [RHEA:46228]

Pathway: enterobactin biosynthesis (siderophore biosynthesis) in Albimonas pacifica.
